Teichoic acid biosynthesis - Elizabethkingia miricola
KEGG pathway elb00552
Organism: Elizabethkingia miricola (Prokaryotes > Bacteria > Bacteroidota > Elizabethkingia)
The steps and any description are KEGG's general ones. This genome's genes are matched to them by orthology.
Class: Metabolism > Glycan biosynthesis and metabolism

Reactions
  di-trans,poly-cis-Undecaprenyl diphosphate => di-trans,poly-cis-Undecaprenyl phosphate. di-trans,poly-cis-Undecaprenyl diphosphate + H2O <=> di-trans,poly-cis-Undecaprenyl phosphate + Orthophosphate (R05627, EC 3.6.1.27). Catalysed by undecaprenyl-diphosphatase: uppP_1 (VO54_00478); undecaprenyl-diphosphatase: VO54_00529.
  UDP-N-acetyl-D-glucosamine + di-trans,poly-cis-Undecaprenyl phosphate => N-Acetyl-alpha-D-glucosaminyl-diphospho-ditrans,octacis-undecaprenol. UDP-N-acetyl-D-glucosamine + di-trans,poly-cis-Undecaprenyl phosphate <=> N-Acetyl-alpha-D-glucosaminyl-diphospho-ditrans,octacis-undecaprenol + UMP (R12859, EC 2.7.8.33). Catalysed by UDP-GlcNAc:undecaprenyl-phosphate/decaprenyl-phosphate GlcNAc-1-phosphate transferase: tagO_1 (VO54_03299), tagO_2 (VO54_03347).
